Organism: Kluyveromyces lactis NRRL Y-1140. Proteins placed by automatic annotation (unreviewed entries).

Other members. Genes: KLLA0_E00595g (Q6CQ16)

Pathway: glycerol degradation via glycerol kinase pathway (polyol metabolism) in Kluyveromyces lactis NRRL Y-1140.
